# Carbon fixation pathways in prokaryotes - Candidatus Sumerlaea chitinivorans
KEGG pathway schv00720
Organism: Candidatus Sumerlaea chitinivorans (Prokaryotes > Bacteria > Bacteria incertae sedis > Sumerlaea)
The steps and any description are KEGG's general ones. This genome's genes are matched to them by orthology.
Class: Metabolism > Energy metabolism

[Phosphate acetyltransferase-acetate kinase pathway, acetyl-CoA => acetate (module M00579, complete in this genome)]
Step 1: Acetyl-CoA <=> Acetyl phosphate. Acetyl-CoA + Orthophosphate <=> CoA + Acetyl phosphate (R00230, EC 2.3.1.8). Catalysed by phosphate acetyltransferase: BRCON_0060, BRCON_2778.
Step 2: Acetyl phosphate <=> Acetate. ATP + Acetate <=> ADP + Acetyl phosphate (R00315, EC 2.7.2.1). Catalysed by acetate kinase: BRCON_1138.

[Reductive citrate cycle (Arnon-Buchanan cycle) (module M00173, partly present)]
Step 1: Acetyl-CoA => Pyruvate. 2 Reduced ferredoxin + Acetyl-CoA + CO2 + 2 H+ <=> 2 Oxidized ferredoxin + Pyruvate + CoA (R01196, EC 1.2.7.1, 1.2.7.11). Catalysed by 2-oxoglutarate/2-oxoacid ferredoxin oxidoreductase subunit alpha: BRCON_0565, BRCON_2548; 2-oxoglutarate/2-oxoacid ferredoxin oxidoreductase subunit beta: BRCON_0564, BRCON_2549; pyruvate-ferredoxin/flavodoxin oxidoreductase: BRCON_0448. Alternatively: Pyruvate + CoA + Oxidized flavodoxin <=> Acetyl-CoA + CO2 + Reduced flavodoxin (R10866, EC 1.2.8.1). Catalysed by pyruvate-ferredoxin/flavodoxin oxidoreductase: BRCON_0448.
Step 2: Pyruvate => Phosphoenolpyruvate. ATP + Pyruvate + Orthophosphate <=> AMP + Phosphoenolpyruvate + Diphosphate (R00206, EC 2.7.9.1). Catalysed by pyruvate, orthophosphate dikinase: BRCON_2015.
Step 3: Phosphoenolpyruvate => Oxaloacetate. Orthophosphate + Oxaloacetate <=> H2O + Phosphoenolpyruvate + CO2 (R00345, EC 4.1.1.31). Catalysed by phosphoenolpyruvate carboxylase: BRCON_2233.
Step 4: Oxaloacetate => (S)-Malate. (S)-Malate + NAD+ <=> Oxaloacetate + NADH + H+ (R00342, EC 1.1.1.37). Catalysed by malate dehydrogenase: BRCON_1620.
Step 5: (S)-Malate <=> Fumarate. (S)-Malate <=> Fumarate + H2O (R01082, EC 4.2.1.2). Catalysed by fumarate hydratase, class II: BRCON_2446.
Step 6: Fumarate <=> Succinate. Quinone + Succinate <=> Hydroquinone + Fumarate (R02164, EC 1.3.5.1). Catalysed by succinate dehydrogenase flavoprotein subunit: BRCON_1396; succinate dehydrogenase iron-sulfur subunit: BRCON_0509; succinate dehydrogenase cytochrome b subunit: BRCON_0021, BRCON_0589.
Step 7: Succinate => Succinyl-CoA. ATP + Succinate + CoA <=> ADP + Orthophosphate + Succinyl-CoA (R00405, EC 6.2.1.5). Catalysed by succinyl-CoA synthetase alpha subunit: BRCON_2108; succinyl-CoA synthetase beta subunit: BRCON_0743.
Step 8: Succinyl-CoA => 2-Oxoglutarate. 2 Reduced ferredoxin + Succinyl-CoA + CO2 + 2 H+ <=> 2 Oxidized ferredoxin + 2-Oxoglutarate + CoA (R01197, EC 1.2.7.11, 1.2.7.3). Catalysed by 2-oxoglutarate/2-oxoacid ferredoxin oxidoreductase subunit alpha: BRCON_0565, BRCON_2548; 2-oxoglutarate/2-oxoacid ferredoxin oxidoreductase subunit beta: BRCON_0564, BRCON_2549.
Step 9: 2-Oxoglutarate => Isocitrate. Isocitrate + NADP+ <=> 2-Oxoglutarate + CO2 + NADPH + H+ (R00267, EC 1.1.1.42). Catalysed by isocitrate dehydrogenase: BRCON_1006.
Step 10: Isocitrate => cis-Aconitate. Isocitrate <=> cis-Aconitate + H2O (R01900, EC 4.2.1.3). Catalysed by aconitate hydratase: BRCON_1664.
Step 11: cis-Aconitate => Citrate. Citrate <=> cis-Aconitate + H2O (R01325, EC 4.2.1.3). Catalysed by aconitate hydratase: BRCON_1664.
Step 12: Citrate => (3S)-Citryl-CoA. Reaction R01322. No gene is listed for this step.
Step 13: (3S)-Citryl-CoA => Oxaloacetate + Acetyl-CoA. Reaction R00354. No gene is listed for this step.

[Further reactions]
Acetyl-CoA => Malonyl-CoA. ATP + Acetyl-CoA + HCO3- <=> ADP + Orthophosphate + Malonyl-CoA (R00742, EC 6.4.1.2). Catalysed by acetyl-CoA carboxylase, biotin carboxylase subunit: BRCON_0712; acetyl-CoA carboxylase carboxyl transferase subunit alpha: BRCON_1497; acetyl-CoA carboxylase carboxyl transferase subunit beta: BRCON_1242; acetyl-CoA carboxylase biotin carboxyl carrier protein: BRCON_0711.
Acetoacetyl-CoA => Acetyl-CoA. 2 Acetyl-CoA <=> CoA + Acetoacetyl-CoA (R00238, EC 2.3.1.9). Catalysed by acetyl-CoA C-acetyltransferase: BRCON_2380.
10-Formyltetrahydrofolate => 5,10-Methenyltetrahydrofolate. 5,10-Methenyltetrahydrofolate + H2O <=> 10-Formyltetrahydrofolate + H+ (R01655, EC 3.5.4.9). Catalysed by methylenetetrahydrofolate dehydrogenase (NADP+) / methenyltetrahydrofolate cyclohydrolase: BRCON_0156.
5,10-Methenyltetrahydrofolate => 5,10-Methylenetetrahydrofolate. 5,10-Methylenetetrahydrofolate + NADP+ <=> 5,10-Methenyltetrahydrofolate + NADPH (R01220, EC 1.5.1.5). Catalysed by methylenetetrahydrofolate dehydrogenase (NADP+) / methenyltetrahydrofolate cyclohydrolase: BRCON_0156.
5,10-Methylenetetrahydrofolate => 5-Methyltetrahydrofolate. 5-Methyltetrahydrofolate + NAD+ <=> 5,10-Methylenetetrahydrofolate + NADH + H+ (R07168, EC 1.5.1.54). Catalysed by methylenetetrahydrofolate reductase (NADH): BRCON_2171.
Acetate => Acetyl-CoA. ATP + Acetate + CoA <=> AMP + Diphosphate + Acetyl-CoA (R00235, EC 6.2.1.1). Catalysed by acetyl-CoA synthetase: BRCON_2034.

[Modules complete in this genome]
Phosphate acetyltransferase-acetate kinase pathway, acetyl-CoA => acetate (M00579)
